Organism: Anaerovibrio slackiae. Proteins placed by automatic annotation (unreviewed entries).

Member: acyl phosphate:glycerol-3-phosphate acyltransferase (EC 2.3.1.275). Genes: plsY (FYJ84_10370, A0A6I2UII3)
  an acyl phosphate + sn-glycerol 3-phosphate = a 1-acyl-sn-glycero-3-phosphate + phosphate [RHEA:34075]
Member: phosphate acyltransferase (EC 2.3.1.274). Genes: plsX (FYJ84_00200, A0A6I2UCP0)
  a fatty acyl-[ACP] + phosphate = an acyl phosphate + holo-[ACP] [RHEA:42292]

Pathway: phospholipid metabolism (lipid metabolism) in Anaerovibrio slackiae.
